2-deoxy-D-ribose 1-phosphate degradation in Agrilactobacillus composti DSM 18527 = JCM 14202

Class: Carbohydrate degradation. Proteins placed by automatic annotation (unreviewed entries).

Sub-pathway: D-glyceraldehyde 3-phosphate and acetaldehyde from 2-deoxy-alpha-D-ribose 1-phosphate
Step 2 of 2: deoxyribose-phosphate aldolase (EC 4.1.2.4). Genes: deoC (FC83_GL001543, X0PDC1)
  2-deoxy-D-ribose 5-phosphate = D-glyceraldehyde 3-phosphate + acetaldehyde [RHEA:12821]
